# Selenocompound metabolism - Lachnoanaerobaculum umeaense
KEGG pathway lua00450
Organism: Lachnoanaerobaculum umeaense (Prokaryotes > Bacteria > Clostridia > Lachnoanaerobaculum)
Projected from a reference pathway through KEGG orthologs, so not all of it need apply to this organism.
Class: Metabolism > Metabolism of other amino acids

## Reactions
* L-Selenocysteine => L-Alanine + Hydrogen selenide. L-Selenocysteine + Reduced acceptor <=> Hydrogen selenide + L-Alanine + Acceptor (R03599, EC 4.4.1.16). Catalysed by cysteine desulfurase / selenocysteine lyase: sufS (D4A81_02760).
* Hydrogen selenide => Selenophosphoric acid. ATP + Hydrogen selenide + H2O <=> AMP + Selenophosphoric acid + Orthophosphate (R03595, EC 2.7.9.3). Catalysed by selenide, water dikinase: selD (D4A81_03185).
* L-Selenocysteine => L-Selenocystathionine. O-Phosphorylhomoserine + L-Selenocysteine <=> L-Selenocystathionine + Orthophosphate (R04944, EC 2.5.1.48). Catalysed by cystathionine gamma-synthase: D4A81_01645.
* L-Selenocystathionine => Selenohomocysteine. L-Selenocystathionine + H2O <=> Selenohomocysteine + Ammonia + Pyruvate (R04941, EC 4.4.1.13). Catalysed by cysteine-S-conjugate beta-lyase: D4A81_01650.
* Selenohomocysteine => L-Selenomethionine. Selenohomocysteine + 5-Methyltetrahydropteroyltri-L-glutamate <=> L-Selenomethionine + Tetrahydropteroyltri-L-glutamate (R09365, EC 2.1.1.13). Catalysed by 5-methyltetrahydrofolate--homocysteine methyltransferase: D4A81_08345; methionine synthase / methylenetetrahydrofolate reductase (NADH): D4A81_08340.
* L-Selenomethionine => Selenomethionyl-tRNA(Met). ATP + L-Selenomethionine + tRNA(Met) <=> AMP + Diphosphate + Selenomethionyl-tRNA(Met) (R04773, EC 6.1.1.10). Catalysed by methionyl-tRNA synthetase: D4A81_07680.
* L-Selenocysteine => L-Selenocystathionine. O-Succinyl-L-homoserine + L-Selenocysteine <=> L-Selenocystathionine + Succinate (R04946, EC 2.5.1.48). Catalysed by cystathionine gamma-synthase: D4A81_01645.
* Selenate => Selenite. Selenite + H2O + Ferricytochrome c <=> Selenate + Ferrocytochrome c (R07229, EC 1.97.1.9). Catalysed by putative selenate reductase: ygfK (D4A81_10550).
* Selenite => Hydrogen selenide. Hydrogen selenide + 3 NADP+ + 3 H2O <=> Selenite + 3 NADPH + 5 H+ (R03596, EC 1.8.1.9). Catalysed by thioredoxin reductase (NADPH): D4A81_07145, D4A81_12090.
* Methylselenic acid => Methaneselenol. 2 NADPH + 2 H+ + Methylselenic acid <=> 2 NADP+ + 2 H2O + Methaneselenol (R09372, EC 1.8.1.9). Catalysed by thioredoxin reductase (NADPH): D4A81_07145, D4A81_12090.
